Homologous recombination - Methylorubrum extorquens DM4
KEGG pathway mdi03440
Organism: Methylorubrum extorquens DM4 (Prokaryotes > Bacteria > Alphaproteobacteria > Methylorubrum)
Derived from the reference map by orthology, which does not show that the pathway is active here.
Class: Genetic Information Processing > Replication and repair

Genes
- recJ (METDI3528): putative single-strand DNA-specific exonuclease RecJ [K07462; EC 3.1.-.-]
- ssb (METDI3020): Single-stranded DNA-binding protein [K03111]
- recF (METDI0003): putative RecF protein [K03629]
- recO (METDI1533): DNA repair protein RecO [K03584]
- recR (METDI2306): recombination protein recR [K06187]
- recA (METDI3334): DNA strand exchange and recombination protein with protease and nuclease activity [K03553]
- polA (METDI3199): DNA polymerase I [K02335; EC 2.7.7.7]
- ruvA (METDI1111): Holliday junction ATP-dependent DNA helicase ruvA [K03550]
- ruvB (METDI5823): Holliday junction ATP-dependent DNA helicase [K03551; EC 5.6.2.4]
- ruvC (METDI1109): RuvC; Holliday junction nuclease [K01159; EC 3.1.21.10]
- recG (METDI5157): DNA helicase, ATP-dependent resolution of Holliday junctions, branch migration [K03655; EC 5.6.2.4]
- recD (METDI0009): Helicase [K03581; EC 3.1.11.5]
- dnaE (METDI1528): DNA polymerase III, alpha subunit [K02337; EC 2.7.7.7]
- dnaN (METDI0002): DNA polymerase III, beta-subunit [K02338; EC 2.7.7.7]
- dnaX (METDI2547): DNA polymerase III, tau and gamma subunits [K02343; EC 2.7.7.7]
- METDI5377: hypothetical protein [K02343; EC 2.7.7.7]
- METDI5378: hypothetical protein [K02343; EC 2.7.7.7]
- METDI2252: putative DNA polymerase III, delta subunit, holA [K02340; EC 2.7.7.7]
- holB (METDI5191): DNA polymerase III, delta prime subunit [K02341; EC 2.7.7.7]
- METDI0201: hypothetical protein, putative exonuclease domain [K02342; EC 2.7.7.7]
- dnaQ (METDI2148): DNA polymerase III epsilon subunit [K02342; EC 2.7.7.7]
- METDI5706: conserved hypothetical protein [K02339; EC 2.7.7.7]
- priA (METDI1484): Primosome factor N' (replication factor Y) [K04066; EC 5.6.2.4]
